Regulon: LOC107422868 targets
Species: Ziziphus jujuba
Database: PlantRegMap
Product: ethylene-responsive transcription factor 1B
Method: promoter motif matches that lie in conserved elements or pass the FunTFBS conservation filter

Targets with a functional binding site (FunTFBS) (56):
LOC107403282, LOC107403723, LOC107404222, LOC107406101, LOC107406722, LOC107407342, LOC107407356, LOC107410413, LOC107411168, LOC107412120, LOC107412476, LOC107412503, LOC107412759, LOC107413137, LOC107413167, LOC107413798, LOC107415459, LOC107415501, LOC107415932, LOC107415997, LOC107416539, LOC107417203, LOC107417835, LOC107418792, LOC107419382,
LOC107419855, LOC107420010, LOC107420219, LOC107420225, LOC107420741, LOC107420837, LOC107421530, LOC107422003, LOC107422428, LOC107423071, LOC107423686, LOC107424124, LOC107424592, LOC107425089, LOC107425225, LOC107425260, LOC107425315, LOC107425403, LOC107425903, LOC107426494, LOC107428112, LOC107428630, LOC107429252, LOC107429351, LOC107429926,
LOC107430055, LOC107430214, LOC107432090, LOC107432091, LOC107432206, LOC107435558

Targets with a motif in a conserved element (406):
LOC107403418, LOC107403472, LOC107403476, LOC107403518, LOC107403540, LOC107403551, LOC107403662, LOC107403787, LOC107403820, LOC107403942, LOC107404083, LOC107404189, LOC107404226, LOC107404427, LOC107404432, LOC107404508, LOC107404545, LOC107404669, LOC107404697, LOC107404869, LOC107404919, LOC107404938, LOC107405058, LOC107405090, LOC107405512,
LOC107405536, LOC107405606, LOC107405660, LOC107405968, LOC107405976, LOC107406130, LOC107406146, LOC107406195, LOC107406257, LOC107406336, LOC107406338, LOC107406339, LOC107406367, LOC107406457, LOC107406488, LOC107406601, LOC107406632, LOC107406729, LOC107406900, LOC107406940, LOC107406992, LOC107407061, LOC107407170, LOC107407173, LOC107407247,
LOC107407480, LOC107407503, LOC107407546, LOC107410299, LOC107410538, LOC107410539, LOC107410540, LOC107410557, LOC107410663, LOC107410905, LOC107411014, LOC107411024, LOC107411056, LOC107411095, LOC107411131, LOC107411154, LOC107411246, LOC107411316, LOC107411337, LOC107411473, LOC107411541, LOC107411601, LOC107411669, LOC107411712, LOC107411842,
LOC107411849, LOC107411908, LOC107411930, LOC107412095, LOC107412110, LOC107412114, LOC107412126, LOC107412294, LOC107412495, LOC107412520, LOC107412524, LOC107412551, LOC107412558, LOC107412635, LOC107412692, LOC107412695, LOC107412953, LOC107413059, LOC107413273, LOC107413380, LOC107413523, LOC107413540, LOC107413694, LOC107413786, LOC107413822,
LOC107413887, LOC107413895, LOC107413917, LOC107414038, LOC107414069, LOC107414145, LOC107414155, LOC107414209, LOC107414224, LOC107414281, LOC107414324, LOC107414371, LOC107414416, LOC107414468, LOC107414555, LOC107414644, LOC107414676, LOC107414704, LOC107414716, LOC107414839, LOC107414872, LOC107414894, LOC107414902, LOC107414966, LOC107415029,
LOC107415064, LOC107415091, LOC107415122, LOC107415160, LOC107415348, LOC107415500, LOC107415513, LOC107415557, LOC107415649, LOC107415665, LOC107415689, LOC107415732, LOC107415888, LOC107415948, LOC107415974, LOC107416039, LOC107416091, LOC107416134, LOC107416337, LOC107416546, LOC107416761, LOC107416767, LOC107416870, LOC107417024, LOC107417069,
LOC107417071, LOC107417237, LOC107417311, LOC107417370, LOC107417618, LOC107417619, LOC107417621, LOC107417669, LOC107417677, LOC107417738, LOC107417800, LOC107418223, LOC107418366, LOC107418379, LOC107418431, LOC107418479, LOC107418674, LOC107418723, LOC107418807, LOC107418902, LOC107419036, LOC107419048, LOC107419063, LOC107419116, LOC107419329,
LOC107419369, LOC107419652, LOC107419698, LOC107419958, LOC107420003, LOC107420087, LOC107420108, LOC107420141, LOC107420166, LOC107420199, LOC107420245, LOC107420256, LOC107420269, LOC107420273, LOC107420432, LOC107420439, LOC107420453, LOC107420539, LOC107420660, LOC107420661, LOC107420725, LOC107420732, LOC107420773, LOC107420820, LOC107420823,
LOC107420864, LOC107420880, LOC107420896, LOC107420912, LOC107420914, LOC107420929, LOC107420975, LOC107421097, LOC107421289, LOC107421318, LOC107421373, LOC107421699, LOC107421836, LOC107421902, LOC107422044, LOC107422241, LOC107422282, LOC107422366, LOC107422448, LOC107422617, LOC107422670, LOC107422693, LOC107422948, LOC107423422, LOC107423453,
LOC107423523, LOC107423536, LOC107423576, LOC107423580, LOC107423646, LOC107423787, LOC107423790, LOC107423800, LOC107423815, LOC107423862, LOC107423946, LOC107424009, LOC107424086, LOC107424112, LOC107424168, LOC107424185, LOC107424195, LOC107424215, LOC107424292, LOC107424327, LOC107424352, LOC107424395, LOC107424400, LOC107424423, LOC107424501,
LOC107424558, LOC107424575, LOC107424589, LOC107424608, LOC107424632, LOC107424755, LOC107424791, LOC107424945, LOC107425200, LOC107425211, LOC107425227, LOC107425239, LOC107425269, LOC107425437, LOC107425583, LOC107425588, LOC107426020, LOC107426109, LOC107426136, LOC107426177, LOC107426201, LOC107426496, LOC107426665, LOC107426710, LOC107426722,
LOC107426725, LOC107426796, LOC107426844, LOC107426857, LOC107426996, LOC107427130, LOC107427154, LOC107427232, LOC107427270, LOC107427288, LOC107427351, LOC107427384, LOC107427490, LOC107427618, LOC107427716, LOC107427756, LOC107427883, LOC107427902, LOC107427925, LOC107427997, LOC107428080, LOC107428081, LOC107428109, LOC107428350, LOC107428372,
LOC107428395, LOC107428397, LOC107428420, LOC107428424, LOC107428425, LOC107428529, LOC107428580, LOC107428588, LOC107428589, LOC107428605, LOC107428633, LOC107428636, LOC107428695, LOC107428738, LOC107428762, LOC107428780, LOC107428788, LOC107428829, LOC107428919, LOC107428958, LOC107428980, LOC107429027, LOC107429032, LOC107429131, LOC107429135,
LOC107429222, LOC107429244, LOC107429407, LOC107429413, LOC107429542, LOC107429614, LOC107429846, LOC107429883, LOC107429914, LOC107430265, LOC107430777, LOC107431110, LOC107431185, LOC107431222, LOC107431359, LOC107431449, LOC107431537, LOC107431598, LOC107431613, LOC107431635, LOC107431666, LOC107431692, LOC107431848, LOC107431955, LOC107432027,
LOC107432036, LOC107432234, LOC107432345, LOC107432377, LOC107432404, LOC107432528, LOC107432628, LOC107432790, LOC107432808, LOC107433080, LOC107433131, LOC107433147, LOC107433174, LOC107433600, LOC107433642, LOC107433685, LOC107433708, LOC107433728, LOC107433746, LOC107433767, LOC107433820, LOC107433825, LOC107433956, LOC107434054, LOC107434057,
LOC107434179, LOC107434185, LOC107434209, LOC107434234, LOC107434236, LOC107434301, LOC107434588, LOC107434634, LOC107434799, LOC107434912, LOC107435000, LOC107435071, LOC107435072, LOC107435087, LOC107435092, LOC107435308, LOC107435440, LOC107435481, LOC107435773, LOC107435877, LOC107435943, LOC107435967, LOC107435993, TRNAA-AGC, TRNAA-UGC,
TRNAG-GCC, TRNAI-GAU, TRNAM-CAU, TRNAN-GUU, TRNAP-UGG, TRNAR-ACG
